Organism: Chinchilla lanigera
Source: Rat Genome Database Pathway Ontology annotations
Evidence codes: ISO sequence orthology

Genes annotated directly (22):
- Ap2a1 (adaptor related protein complex 2 subunit alpha 1): ISO PMID:22763746
- Ap2a2 (adaptor related protein complex 2 subunit alpha 2): ISO PMID:22763746
- Ap2b1 (adaptor related protein complex 2 subunit beta 1): ISO PMID:22763746
- Ap2m1 (adaptor related protein complex 2 subunit mu 1): ISO PMID:22763746
- Ap2s1 (adaptor related protein complex 2 subunit sigma 1): ISO PMID:22763746
- Clta (clathrin light chain A): ISO PMID:22763746
- Cltb (clathrin light chain B): ISO PMID:22763746
- Cltc (clathrin heavy chain): ISO PMID:22763746
- Dnajc6 (DnaJ heat shock protein family (Hsp40) member C6): ISO PMID:22763746
- Dnm1 (dynamin 1): ISO PMID:22763746
- Dnm3 (dynamin 3): ISO PMID:22763746
- Dnmbp (dynamin binding protein): ISO PMID:22763746
- Epn1 (epsin 1): ISO PMID:22763746
- Eps15 (epidermal growth factor receptor pathway substrate 15): ISO PMID:22763746
- Hspa8 (heat shock protein family A (Hsp70) member 8): ISO PMID:22763746
- Itsn1 (intersectin 1): ISO PMID:22763746
- Pip5k1c (phosphatidylinositol-4-phosphate 5-kinase type 1 gamma): ISO PMID:22763746
- Sh3gl1 (SH3 domain containing GRB2 like 1, endophilin A2): ISO PMID:22763746
- Sh3gl2 (SH3 domain containing GRB2 like 2, endophilin A1): ISO PMID:22763746
- Sh3gl3 (SH3 domain containing GRB2 like 3, endophilin A3): ISO PMID:22763746
- Snap91 (synaptosome associated protein 91): ISO PMID:22763746
- Synj1 (synaptojanin 1): ISO PMID:22763746

Pathway: clathrin-dependent synaptic vesicle endocytosis
Clathrin-dependent endocytosis is a major route for synaptic vesicle endocytosis.
Identifier: PW:0002432
Parent terms: is a synaptic vesicle endocytosis pathway
Child terms with annotated genes: altered clathrin-dependent synaptic vesicle endocytosis (2)
